Inorganic Ion Transport and Metabolism in Legionella maceachernii ATCC 35300
Subsystem of EMBL GEMs Legionella maceachernii ATCC 35300, a genome-scale metabolic model of Legionella maceachernii ATCC 35300. It holds 21 reactions and 15 genes.
The model file names no subsystems; reactions are grouped by the subsystem or pathway that their identifiers have in BiGG, VMH, KEGG or MetaCyc, so a group may be only a fragment of its pathway.

1. Arsenate reductase (ASR), EC 1.20.4.1
   Arsenate + 2 Reduced glutathione => Arsenite + Oxidized glutathione + H2O  (cytosol)
   Genes: WP_058451805.1

2. Calcium / sodium antiporter (1:1) (CAt6pp)
   Calcium [cytosol] + Sodium [periplasm] <=> Sodium [cytosol] + Calcium [periplasm]
   Genes: WP_058450936.1

3. Cadmium (+2) transport in via permease (no H+) (CD2tpp)
   Cadmium [periplasm] => Cadmium [cytosol]

4. Chloride transport out via proton antiport (2:1) (periplasm) (CLt3_2pp)
   H+ [cytosol] + 2 Chloride [periplasm] => 2 Chloride [cytosol] + H+ [periplasm]
   Genes: WP_058452967.1

5. Cobalt transport in via permease (no H+) (COBALT2tpp)
   Co2+ [periplasm] => Co2+ [cytosol]
   Genes: WP_058452099.1

6. Cuprous Oxidase (Cu+1) (CU1Opp), EC 1.16.3
   4 Cu+ + 4 H+ + O2 => 4 Cu2+ + 2 H2O  (periplasm)
   Genes: WP_058452439.1

7. Iron (II) transport via ABC system (periplasm) (FE2abcpp)
   ATP [cytosol] + H2O [cytosol] + Fe2+ [periplasm] => ADP [cytosol] + Fe2+ [cytosol] + H+ [cytosol] + Phosphate [cytosol]
   Genes: WP_058451903.1

8. Ferroxidase (FEROpp), EC 1.16.3.1
   4 Fe2+ + 4 H+ + O2 => 4 Fe3+ + 2 H2O  (periplasm)
   Genes: WP_058452439.1

9. Magnesium (+2) transport in via diffusion (MG2tpp)
   Magnesium [periplasm] => Magnesium [cytosol]
   Genes: WP_058452099.1

10. Magnesium (Mg+2) ABC transporter (ubtake, periplasm) (MG2uabcpp), EC 3.6.3.2
   ATP [cytosol] + H2O [cytosol] + Magnesium [periplasm] => ADP [cytosol] + H+ [cytosol] + Magnesium [cytosol] + Phosphate [cytosol]
   Genes: WP_058451474.1

11. Sodium transport out via proton antiport (cytoplasm to periplasm) (NAt3pp)
   Sodium [cytosol] + H+ [periplasm] => H+ [cytosol] + Sodium [periplasm]
   Genes: WP_058451055.1 or WP_058452536.1

12. Ammonia reversible transport (periplasm) (NH4tpp)
   Ammonium [periplasm] <=> Ammonium [cytosol]
   Genes: none (spontaneous)

13. Nickel (+2) transport in via permease (no H+) (NI2tpp)
   Nickel [periplasm] => Nickel [cytosol]
   Genes: WP_058452099.1

14. Nickel transport via ABC system (uptake, periplasm) (NI2uabcpp), EC 3.6.3.24
   ATP [cytosol] + H2O [cytosol] + Nickel [periplasm] => ADP [cytosol] + H+ [cytosol] + Nickel [cytosol] + Phosphate [cytosol]
   Genes: WP_058451474.1

15. Nitrate transport in via nitrite antiport (periplasm) (NO3t7pp)
   Nitrite [cytosol] + Nitrate [periplasm] => Nitrate [cytosol] + Nitrite [periplasm]

16. NO transport (diffusion) (NOtpp)
   Nitric oxide [periplasm] <=> Nitric oxide [cytosol]
   Genes: none (spontaneous)

17. O2 transport via diffusion (periplasm) (O2tpp)
   O2 [periplasm] <=> O2 [cytosol]
   Genes: none (spontaneous)

18. Phosphate reversible transport via symport (periplasm) (PIt2rpp)
   H+ [periplasm] + Phosphate [periplasm] <=> H+ [cytosol] + Phosphate [cytosol]
   Genes: WP_058453601.1

19. Sulfate transport in via proton symport (periplasm to cytoplasm) (SO4t2pp)
   H+ [periplasm] + Sulfate [periplasm] => H+ [cytosol] + Sulfate [cytosol]

20. Potassium transport in via proton symport (periplasm) (Kt2pp)
   H+ [periplasm] + Potassium [periplasm] => H+ [cytosol] + Potassium [cytosol]
   Genes: WP_058451946.1 or WP_058452047.1 or (WP_058452046.1 and WP_058452047.1)

21. Potassium transport out via proton antiport (periplasm) (Kt3pp)
   Potassium [cytosol] + H+ [periplasm] => H+ [cytosol] + Potassium [periplasm]
   Genes: WP_058451914.1 or WP_058452536.1 or WP_078767356.1

Genes: WP_058451805.1, WP_058450936.1, WP_058452967.1, WP_058452099.1, WP_058452439.1, WP_058451903.1, WP_058451946.1, WP_058452047.1, WP_058452046.1, WP_058451914.1, WP_058452536.1, WP_078767356.1, WP_058451474.1, WP_058451055.1, WP_058453601.1